Nucleotide Metabolism in Actinotalea ferrariae CF5 4
Subsystem of EMBL GEMs Actinotalea ferrariae CF5 4, a genome-scale metabolic model of Actinotalea ferrariae CF5 4. It holds 3 reactions and 3 genes.
The model file names no subsystems; reactions are grouped by the subsystem or pathway that their identifiers have in BiGG, VMH, KEGG or MetaCyc, so a group may be only a fragment of its pathway.

- AMP + Inorganic triphosphate <-> ADP + Diphosphate in the cytosol. Adenylate kinase (Inorganic triphosphate) (EC 2.7.4.3), encoded by WP_034223408.1.
- ATP + Ammonium + UTP -> ADP + CTP + 2 H+ + Phosphate in the cytosol. CTP synthase  NH3 (EC 6.3.4.2), encoded by WP_081802555.1.
- H+ + H2O + 5-Methylcytosine <-> Ammonium + Thymine in the cytosol. 5-Methylcytosine aminohydrolase (EC 3.5.4.1), encoded by WP_052023181.1.